# Riboflavin metabolism - Guyparkeria sp. TX1
KEGG pathway guy00740
Organism: Guyparkeria sp. TX1
Projected from a reference pathway through KEGG orthologs, so not all of it need apply to this organism.
Only part of this genome's gene assignments is listed here.
Class: Metabolism > Metabolism of cofactors and vitamins

[Reactions]
- GTP => 2,5-Diamino-6-(5-phospho-D-ribosylamino)pyrimidin-4(3H)-one. GTP + 4 H2O <=> Formate + 2,5-Diamino-6-(5-phospho-D-ribosylamino)pyrimidin-4(3H)-one + 2 Orthophosphate (R00425, EC 3.5.4.25). Catalysed by 3,4-dihydroxy 2-butanone 4-phosphate synthase / GTP cyclohydrolase II: ribB (VWP12_04610).
- D-Ribulose 5-phosphate => L-3,4-Dihydroxybutan-2-one 4-phosphate. D-Ribulose 5-phosphate <=> L-3,4-Dihydroxybutan-2-one 4-phosphate + Formate (R07281, EC 4.1.99.12). Catalysed by 3,4-dihydroxy 2-butanone 4-phosphate synthase / GTP cyclohydrolase II: ribB.
